Wnt signaling pathway - Oenanthe melanoleuca (Eastern black-eared wheatear)
KEGG pathway oma04310
Organism: Oenanthe melanoleuca (Eastern black-eared wheatear) (Eukaryotes > Animals > Birds > Passeriformes)
Projected from a reference pathway through KEGG orthologs, so not all of it need apply to this organism.
Class: Environmental Information Processing > Signal transduction

## Interactions and regulation (reference wiring, genes placed by orthology)
- RSPO1 group (RSPO1, RSPO2, RSPO3, RSPO4) is linked to LGR4/LGR5/LGR6 (relation type not given).
- RSPO1 group inhibits RNF43 and ZNRF3.
- ZNRF3 inhibits FZD2 group (FZD2, FZD3, FZD4, FZD8, FZD5, FZD6, FZD1, FZD7, FZD10, FZD9).
- FZD2 group acts indirectly on DVL3/DVL1.
- DVL3/DVL1 inhibits GSK3B.
- DVL3/DVL1 binds CSNK2A2/CSNK2A1.
- GSK3B binds 130250344 [FRAT2].
- GSK3B inhibits CTNNB1 by phosphorylation.
- 130250344 [FRAT2] binds DVL3/DVL1.
- CTNNB1 activates TCF7 group (TCF7, TCF7L1, TCF7L2, LEF1).
- TCF7 group induces expression of MYC, JUN, CCND1/CCND2/CCND3, PPARD and MMP7.
- RNF43 inhibits FZD2 group.
- PORCN activates WNT2B group (WNT2B, WNT2, WNT3A, WNT3, WNT4, WNT5A, WNT5B, WNT6, WNT7A, WNT7B, WNT9A, WNT9B, WNT10A, WNT11, WNT16, WNT1, 130248436 [WNT4], 130253172 [WNT11]).
- WNT2B group activates FZD2 group and LRP6/LRP5.
- LRP6/LRP5 binds FZD2 group.
- CER1 inhibits WNT2B group.
- NOTUM inhibits WNT2B group.
- SFRP1 group (SFRP1, SFRP2, FRZB, SFRP4) inhibits WNT2B group and FZD2 group.
- CXXC4 inhibits DVL3/DVL1.
- PRKACB binds PSEN1.
- PRKACB inhibits GSK3B.
- PRKACB phosphorylates CTNNB1.
- PSEN1 activates CTNNB1.
- CSNK1A1 binds AXIN1/AXIN2 and CTNNB1.
- AXIN1/AXIN2 binds CSNK1E, DVL3/DVL1, GSK3B, APC2/APC and CTNNB1.
- APC2/APC binds CTNNB1 and DVL3/DVL1.
- LZTS2 inhibits CTNNB1.
- MAP3K7 phosphorylates NLK.
- NLK inhibits TCF7 group by phosphorylation.
- SIRT1 inhibits CTNNB1.
- 130263296 [CHD8] inhibits CTNNB1.
- RUVBL1 binds TCF7 group and CTNNB1.
- EP300/CREBBP binds TCF7 group.
- WIF1 inhibits WNT2B group.
- DKK2/DKK1 inhibits LRP6/LRP5.
- SOST inhibits LRP6/LRP5.
- BAMBI activates LRP6/LRP5 and FZD2 group by binding.
- BAMBI activates DVL3/DVL1.
- APCDD1/APCDD1L inhibits WNT2B group and LRP6/LRP5.
- NKD1 activates DVL3/DVL1.
- NKD1 inhibits DVL3/DVL1.
- DVL3/DVL1 acts indirectly on RAC1 group (RAC1, RAC2, RAC3, 130259143 [RAC1]).
- DVL3/DVL1 binds VANGL1/VANGL2 and PRICKLE2/PRICKLE1/PRICKLE3.
- PRICKLE2/PRICKLE1/PRICKLE3 binds VANGL1/VANGL2.
- RAC1 group activates MAPK10/MAPK8/MAPK9.
- SENP2 inhibits DVL3/DVL1.
- APC2/APC binds SKP1.
- SKP1 binds TBL1X/TBL1XR1.
- TBL1X/TBL1XR1 binds APC2/APC.
- TBL1X/TBL1XR1 ubiquitinates CTNNB1.
- SIAH1 binds CACYBP and CTNNB1.
- CACYBP binds SKP1.
- BTRC/FBXW11 ubiquitinates CTNNB1.
- BTRC/FBXW11 binds SKP1.
- SKP1 binds CUL1.
- CUL1 binds RBX1.
- CTNNBIP1 inhibits CTNNB1.
- SOX17/130249328 [SOX17] inhibits TCF7 group.
- CTBP1/CTBP2 inhibits TCF7 group.
- TLE3 group (TLE3, TLE2, 130264411 [GRO], 130265164 [GRO], 130265261 [GRO]) inhibits TCF7 group.
- CTNND2 inhibits TCF7 group.
- RHOA acts indirectly on MAPK10/MAPK8/MAPK9.
- RHOA dissociates from DAAM2/DAAM1.
- RHOA activates ROCK2.
- DAAM2/DAAM1 binds DVL3/DVL1.
- WNT11/130253172 [WNT11] activates FZD2 group.
- FZD2 group binds GPC4, ROR2/130266883 [ROR1] and RYK.
- INVS binds DVL3/DVL1.
- WNT5A/WNT5B activates FZD2 group.
- FZD2 group acts indirectly on PLCB1/PLCB4/PLCB2.
- PLCB1/PLCB4/PLCB2 is linked to CAMK2D group (CAMK2D, CAMK2G, CAMK2A, CAMK2B), PPP3CA group (PPP3CA, PPP3CB, PPP3CC, PPP3R1) and PRKCA/PRKCB via Calcium cation.
- PPP3CA group dephosphorylates NFATC1/NFATC2/NFATC3.

## Genes
- PORCN (130266121): protein-serine O-palmitoleoyltransferase porcupine [K00181; EC 2.3.1.250]
- WNT2B (130263603): wingless-type MMTV integration site family, member 2 [K00182]
- WNT2 (130266611): wingless-type MMTV integration site family, member 2 [K00182]
- WNT3A (130249547): wingless-type MMTV integration site family, member 3 [K00312]
- WNT3 (130264100): wingless-type MMTV integration site family, member 3 [K00312]
- 130248436: wingless-type MMTV integration site family, member 4 [K00408]
- WNT4 (130261835): wingless-type MMTV integration site family, member 4 [K00408]
- WNT5A (130258386): wingless-type MMTV integration site family, member 5 [K00444]
- WNT5B (130267039): wingless-type MMTV integration site family, member 5 [K00444]
- WNT6 (130255568): wingless-type MMTV integration site family, member 6 [K00445]
- WNT7A (130258463): wingless-type MMTV integration site family, member 7 [K00572]
- WNT7B (130266922): wingless-type MMTV integration site family, member 7 [K00572]
- WNT9A (130249930): wingless-type MMTV integration site family, member 9 [K01064]
- WNT9B (130263883): wingless-type MMTV integration site family, member 9 [K01064]
- WNT10A (130255562): wingless-type MMTV integration site family, member 10 [K01357]
- 130253172: wingless-type MMTV integration site family, member 11 [K01384]
- WNT11 (130258450): wingless-type MMTV integration site family, member 11 [K01384]
- MMP7 (130251174): matrilysin [K01397; EC 3.4.24.23]
- WNT16 (130264601): wingless-type MMTV integration site family, member 16 [K01558]
- CER1 (130265336): cerberus 1 [K01645]
- WIF1 (130266021): WNT inhibitory factor 1 [K01691]
- APC2 (130264637): LOW QUALITY PROTEIN: adenomatous polyposis coli protein 2 [K02085]
- APC (130264933): adenomatous polyposis coli protein isoform X1 [K02085]
- CTNNB1 (130249114): catenin beta 1 [K02105]
- AXIN1 (130259001): axin-1 isoform X1 [K02157]
- DKK2 (130252716): dickkopf 1/2/4 [K02165]
- DKK1 (130255130): dickkopf 1/2/4 [K02165]
- SFRP1 (130262026): secreted frizzled-related protein 1 [K02166]
- SFRP2 (130252790): secreted frizzled-related protein 2 [K02176]
- SFRP4 (130248968): secreted frizzled-related protein 4 [K02185]
- FZD2 (130266628): frizzled 2 [K02235]
- FZD3 (130251550): frizzled 3 [K02329]
- DVL3 (130256916): segment polarity protein dishevelled [K02353]
- DVL1 (130261744): segment polarity protein dishevelled [K02353]
- FZD4 (130251536): frizzled-4 [K02354]
- FZD8 (130250102): frizzled 5/8 [K02375]
- FZD5 (130255823): frizzled 5/8 [K02375]
- FZD6 (130250028): frizzled 6 [K02376]
- FZD1 (130249203): frizzled 1/7 [K02432]
- FZD7 (130255745): frizzled 1/7 [K02432]
- TCF7 (130258940): transcription factor 7 isoform X1 [K02620]
- PRKCA (130260381): protein kinase C alpha type [K02677; EC 2.7.11.13]
- FZD10 (130259880): frizzled-10 [K02842]
- FZD9 (130260838): frizzled-9 [K02842]
- LRP6 (130248286): low-density lipoprotein receptor-related protein 6 isoform X1 [K03068]
- LRP5 (130253650): low-density lipoprotein receptor-related protein 5 isoform X1 [K03068]
- GSK3B (130254652): glycogen synthase kinase-3 beta isoform X1 [K03083; EC 2.7.11.26]
- SKP1 (130258942): S-phase kinase-associated protein 1 [K03094]
- 130250344: frequently rearranged in advanced T-cell lymphomas 2 [K03096]
- CSNK2A2 (130257869): casein kinase II subunit alpha' isoform X1 [K03097; EC 2.7.11.1]
- CSNK2A1 (130261242): casein kinase II subunit alpha [K03097; EC 2.7.11.1]
- WNT1 (130265755): wingless-type MMTV integration site family, member 1 [K03209]
- NKD1 (130257935): naked cuticle [K03213]
- CXXC4 (130252138): CXXC-type zinc finger protein 4 [K03344]
- SENP2 (130256678): sentrin-specific protease 2 isoform X1 [K03345; EC 3.4.22.68]
- CUL1 (130248947): cullin-1 [K03347]
- BTRC (130254750): F-box and WD-40 domain protein 1/11 [K03362]
- FBXW11 (130258626): F-box and WD-40 domain protein 1/11 [K03362]
- RBX1 (130248223): E3 ubiquitin-protein ligase RBX1 [K03868; EC 2.3.2.32]
- LGR5 (130267064): leucine-rich repeat-containing G protein-coupled receptor 5 [K04308]
- LGR4 (130254275): leucine-rich repeat-containing G protein-coupled receptor 4 [K04309]
- PRKACB (130256113): cAMP-dependent protein kinase catalytic subunit beta isoform X1 [K04345; EC 2.7.11.11]
- PPP3CA (130252246): protein phosphatase 3 catalytic subunit alpha [K04348; EC 3.1.3.16]
- PPP3CB (130255055): serine/threonine-protein phosphatase 2B catalytic subunit beta isoform isoform X1 [K04348; EC 3.1.3.16]
- PPP3CC (130262029): serine/threonine-protein phosphatase 2B catalytic subunit gamma isoform isoform X1 [K04348; EC 3.1.3.16]
- MYC (130250060): myc proto-oncogene protein [K04377]
- AXIN2 (130260565): axin 2 [K04385]
- RAC1 (130259060): ras-related C3 botulinum toxin substrate 1 [K04392]
- 130259143: ras-related C3 botulinum toxin substrate 1 [K04392]
- MAP3K7 (130251001): mitogen-activated protein kinase kinase kinase 7 isoform X1 [K04427; EC 2.7.11.25]
- MAPK10 (130252708): mitogen-activated protein kinase 10 isoform X1 [K04440; EC 2.7.11.24]
- MAPK8 (130254720): mitogen-activated protein kinase 8 isoform X1 [K04440; EC 2.7.11.24]
- MAPK9 (130258632): mitogen-activated protein kinase 9 isoform X1 [K04440; EC 2.7.11.24]
- NFATC1 (130249276): nuclear factor of activated T-cells, cytoplasmic 1 isoform X1 [K04446]
- JUN (130256017): transcription factor Jun [K04448]
- NLK (130260958): serine/threonine-protein kinase NLK isoform X1 [K04468; EC 2.7.11.24]
- TCF7L1 (130261854): transcription factor 7-like 1 isoform X1 [K04490]
- TCF7L2 (130254705): transcription factor 7-like 2 isoform X1 [K04491]
- LEF1 (130252146): lymphoid enhancer-binding factor 1 isoform X1 [K04492]
- CTNNBIP1 (130261593): beta-catenin-interacting protein 1 (inhibitor of beta-catenin and Tcf-4) [K04493]
- 130263296: chromodomain helicase DNA binding protein 8 [K04494; EC 5.6.2.-]
- 130249328: transcription factor SOX-17-like [K04495]
- SOX17 (130250226): transcription factor SOX-17 [K04495]
- CTBP1 (130251986): C-terminal-binding protein 1 isoform X1 [K04496; EC 1.1.1.428]
- CTBP2 (130254709): C-terminal-binding protein 2 isoform X1 [K04496; EC 1.1.1.428]
- TLE3 (130257527): transducin-like enhancer protein 3 isoform X1 [K04497]
- 130264411: LOW QUALITY PROTEIN: transducin-like enhancer protein 1 [K04497]
- TLE2 (130264412): transducin-like enhancer protein 2 isoform X1 [K04497]
- 130265164: transducin-like enhancer protein 1 isoform X1 [K04497]
- 130265261: transducin-like enhancer protein 4 isoform X1 [K04497]
- EP300 (130248224): histone acetyltransferase p300 [K04498; EC 2.3.1.48]
- CREBBP (130259078): CREB-binding protein isoform X1 [K04498; EC 2.3.1.48]
- RUVBL1 (130258090): ruvB-like 1 [K04499; EC 5.6.2.4]
- CCND1 (130253512): G1/S-specific cyclin-D1 [K04503]
- PPARD (130266796): peroxisome proliferator-activated receptor delta isoform X1 [K04504]
- PSEN1 (130253726): presenilin 1 [K04505; EC 3.4.23.-]
- SIAH1 (130258014): E3 ubiquitin-protein ligase SIAH1 isoform X1 [K04506; EC 2.3.2.27]
- CACYBP (130255905): calcyclin binding protein [K04507]
- TBL1X (130250902): transducin (beta)-like 1 [K04508]
- TBL1XR1 (130256716): transducin (beta)-like 1 [K04508]
- VANGL1 (130250004): vang-like [K04510]
- VANGL2 (130263221): vang-like [K04510]
- PRICKLE2 (130258383): prickle [K04511]
- PRICKLE1 (130261607): prickle [K04511]
- PRICKLE3 (130266114): prickle [K04511]
- DAAM2 (130251011): disheveled-associated activator of morphogenesis 2 isoform X1 [K04512]
- DAAM1 (130253971): disheveled-associated activator of morphogenesis 1 [K04512]
- RHOA (130258181): transforming protein RhoA [K04513]
- CAMK2D (130252871): calcium/calmodulin-dependent protein kinase type II subunit delta isoform X1 [K04515; EC 2.7.11.17]
- CAMK2G (130254625): calcium/calmodulin-dependent protein kinase type II subunit gamma isoform X1 [K04515; EC 2.7.11.17]
- CAMK2A (130258528): calcium/calmodulin-dependent protein kinase type II subunit alpha isoform X1 [K04515; EC 2.7.11.17]
- CAMK2B (130261864): calcium/calmodulin-dependent protein kinase type II subunit beta isoform X1 [K04515; EC 2.7.11.17]
- CELSR1 (130248329): cadherin EGF LAG seven-pass G-type receptor 1 [K04600]
- CELSR2 (130263708): cadherin EGF LAG seven-pass G-type receptor 2 [K04601]
- CELSR3 (130258251): cadherin EGF LAG seven-pass G-type receptor 3 [K04602]
- 130266883: inactive tyrosine-protein kinase transmembrane receptor ROR1 [K05122; EC 2.7.10.1]
- ROR2 (130265540): tyrosine-protein kinase transmembrane receptor ROR2 [K05123; EC 2.7.10.1]
- RYK (130256917): tyrosine-protein kinase RYK [K05128; EC 2.7.10.1]
- PLCB1 (130250780): 1-phosphatidylinositol 4,5-bisphosphate phosphodiesterase beta-1 isoform X1 [K05858; EC 3.1.4.11]
- PLCB4 (130251914): 1-phosphatidylinositol 4,5-bisphosphate phosphodiesterase beta-4 isoform X1 [K05858; EC 3.1.4.11]
- PLCB2 (130254499): 1-phosphatidylinositol 4,5-bisphosphate phosphodiesterase beta-2 isoform X1 [K05858; EC 3.1.4.11]
- PPP3R1 (130251216): calcineurin subunit B type 1 [K06268]
- RAC2 (130248449): Ras-related C3 botulinum toxin substrate 2 [K07860]
- RAC3 (130260475): Ras-related C3 botulinum toxin substrate 3 [K07861]
- GPC4 (130253021): glypican 4 [K08110]
- LGR6 (130263782): leucine-rich repeat-containing G protein-coupled receptor 6 [K08399]
- CSNK1A1 (130258728): casein kinase I isoform X1 [K08957; EC 2.7.11.1]
- CSNK1E (130265993): casein kinase I [K08960; EC 2.7.11.1]
- CCND2 (130266305): G1/S-specific cyclin-D2 [K10151]
- CCND3 (130263667): G1/S-specific cyclin-D3 [K10152]
- BAMBI (130250114): BMP and activin membrane-bound inhibitor [K10162]
- SIRT1 (130254690): NAD-dependent protein deacetylase sirtuin-1 [K11411; EC 2.3.1.286]
- RNF43 (130260811): E3 ubiquitin-protein ligase RNF43 [K15694; EC 2.3.2.27]
- ZNRF3 (130259631): E3 ubiquitin-protein ligase ZNRF3 [K16273; EC 2.3.2.27]
- SOST (130264170): sclerostin [K16834]
- NFATC2 (130261375): nuclear factor of activated T-cells, cytoplasmic 2 isoform X1 [K17332]
- NFATC3 (130257748): nuclear factor of activated T-cells, cytoplasmic 3 isoform X1 [K17333]
- ROCK2 (130250621): rho-associated protein kinase 2 isoform X1 [K17388; EC 2.7.11.39]
- RSPO1 (130262315): R-spondin 1 [K19471]
- INVS (130249752): inversin [K19626]
- PRKCB (130259297): protein kinase C beta type isoform X1 [K19662; EC 2.7.11.13]
- NOTUM (130260600): palmitoleoyl-protein carboxylesterase NOTUM [K19882; EC 3.1.1.98]
- ANKRD6 (130251117): ankyrin repeat domain-containing protein 6 [K21435]
- CCN4 (130250228): CCN family member 4 [K22471]
- RSPO2 (130249430): R-spondin 2 [K23097]
- RSPO3 (130251845): R-spondin 3 [K23098]
- RSPO4 (130261292): R-spondin 4 [K23099]
- CBY1 (130248620): protein chibby 1 [K23402]
- CTNND2 (130249906): catenin delta-2 [K23491]
- SMAD3 (130257201): mothers against decapentaplegic homolog 3 [K23605]
- FRZB (130255679): secreted frizzled-related protein 3 [K25481]
- CCDC88C (130254193): protein Daple [K25811]
- APCDD1 (130249029): protein APCDD1 [K25812]
- APCDD1L (130261278): protein APCDD1 [K25812]
- LZTS2 (130255223): leucine zipper putative tumor suppressor 2 [K26471]
- MCC (130264935): colorectal mutant cancer protein [K26734]
